EMBL GEMs Tomitella biformata AHU 1821: Methionine Metabolism
Organism: Tomitella biformata AHU 1821
16 reactions and 14 genes.
The model file names no subsystems; reactions are grouped by the subsystem or pathway that their identifiers have in BiGG, VMH, KEGG or MetaCyc, so a group may be only a fragment of its pathway.

reaction | equation | compartment | EC | gene rule | PMID
HSERTA: Homoserine O trans acetylase | Acetyl-CoA + L-Homoserine <=> CoA + O Acetyl L homoserine | cytosol | 2.3.1.31 | WP_024793435.1 | -
AHSERL2: O acetylhomoserine  thiol  lyase | Hydrogen sulfide + O Acetyl L homoserine => Acetate + H+ + L-Homocysteine | cytosol | 2.5.1.49 | - | -
AHCi: Adenosylhomocysteinase | S-Adenosyl-L-homocysteine + H2O <=> Adenosine + L-Homocysteine | cytosol | 3.3.1.1 | WP_024793528.1 | -
CYSTS: Cystathionine beta synthase | L-Homocysteine + L-Serine => L-Cystathionine + H2O | cytosol | 4.2.1.22 | WP_024794493.1 | -
CYSTL: Cystathionine b-lyase | L-Cystathionine + H2O => L-Homocysteine + Ammonium + Pyruvate | cytosol | 4.4.1.8 | WP_024793436.1 | -
HCYSMT: Homocysteine S-methyltransferase | S-Adenosyl-L-methionine + L-Homocysteine => S-Adenosyl-L-homocysteine + H+ + L-Methionine | cytosol | 2.1.1.10 | WP_024794287.1 | -
METAT: Methionine adenosyltransferase | ATP + H2O + L-Methionine => S-Adenosyl-L-methionine + Phosphate + Diphosphate | cytosol | 2.5.1.6 | WP_024796453.1 | -
METGL: Methionine g lyase | H2O + L-Methionine => 2-Oxobutanoate + Ammonium + Methanethiol | cytosol | 4.4.1.11 | WP_024795337.1 | -
METOX1s: Methionine oxidation (spontaneous) | Hydrogen peroxide + L-Methionine => H2O + L-Methionine Sulfoxide | cytosol | - | none (spontaneous) | -
METSOXR1: L-methionine-S-oxide reductase | L-Methionine Sulfoxide + Reduced thioredoxin => H2O + L-Methionine + Oxidized thioredoxin | cytosol | 1.8.4.14 | (WP_024792995.1 and WP_024795975.1) or (WP_024795975.1 and WP_024796064.1) | -
METOX2s: Methionine oxidation 2 (spontaneous) | Hydrogen peroxide + L-Methionine => H2O + L-methionine-R-sulfoxide | cytosol | - | none (spontaneous) | -
METSOXR2: L-methionine-R-sulfoxide reductase | L-methionine-R-sulfoxide + Reduced thioredoxin => H2O + L-Methionine + Oxidized thioredoxin | cytosol | 1.8.4.14 | WP_038172371.1 | -
METS: Methionine synthase | 5-Methyltetrahydrofolate + L-Homocysteine => H+ + L-Methionine + 5,6,7,8-Tetrahydrofolate | cytosol | 2.1.1.13 | WP_024796351.1 | -
HSST: Homoserine O-succinyltransferase | L-Homoserine + Succinyl-CoA => CoA + O-Succinyl-L-homoserine | cytosol | 2.3.1.46 | - | -
SHSL1: O-succinylhomoserine lyase (L-cysteine) | L-Cysteine + O-Succinyl-L-homoserine => L-Cystathionine + H+ + Succinate | cytosol | 2.5.1.48 | WP_024794492.1 and WP_024795795.1 | -
SHSL4r: O succinylhomoserine lyase  elimination   reversible | H2O + O-Succinyl-L-homoserine => 2-Oxobutanoate + H+ + Ammonium + Succinate | cytosol | 4.2.99.9 | WP_024794492.1 and WP_024795795.1 | -